Carbohydrate-active enzymes of one genome, by CAZy family (locus or protein name [GenBank protein]).
Glycoside Hydrolases (GH) in 45 proteins; GlycosylTransferases (GT) in 53 proteins; Carbohydrate Esterases (CE) in 2 proteins; Carbohydrate-Binding Modules (CBM) in 11 proteins

GH3
  ACEPPP_13010 [XGK38435.1]
  ACEPPP_05025 (NagZ) [XGK40623.1]
GH5
  ACEPPP_09685 [XGK37803.1]
GH13
  ACEPPP_03440 [XGK40321.1]
  ACEPPP_19270 [XGK39626.1]
  ACEPPP_03435 (TreS) [XGK40320.1]
  ACEPPP_12825 [XGK38400.1]
  ACEPPP_03420 (TreY) [XGK40317.1]
GH15
  ACEPPP_09185 [XGK41409.1]
GH16
  ACEPPP_04575 [XGK40536.1]
GH17
  ACEPPP_06840 [XGK40966.1]
  ACEPPP_10565 [XGK37967.1]
GH17+GT2
  ACEPPP_02770 [XGK40196.1]
GH19
  ACEPPP_08255 [XGK41227.1]
GH23
  ACEPPP_05600 [XGK40729.1]
  ACEPPP_03020 [XGK40240.1]
  ACEPPP_08615 [XGK41297.1]
  ACEPPP_17065 [XGK39211.1]
  ACEPPP_14485 [XGK38708.1]
  ACEPPP_18730 [XGK39525.1]
  ACEPPP_14350 [XGK38681.1]
  ACEPPP_10290 [XGK37912.1]
  ACEPPP_18370 [XGK39456.1]
GH23+CBM50+CBM50+CBM50
  ACEPPP_09490 [XGK37766.1]
GH51
  ACEPPP_06450 [XGK40891.1]
GH57
  ACEPPP_01965 [XGK40045.1]
GH77
  ACEPPP_18820 (MalQ) [XGK39543.1]
GH103
  ACEPPP_14410 (MltB) [XGK38693.1]
  ACEPPP_08380 (fragment) [XGK41252.1]
GH133
  ACEPPP_03410 [XGK40315.1]
GH144
  ACEPPP_03145 [XGK40264.1]
GH171
  ACEPPP_18090 [XGK39406.1]
GHnc
  ACEPPP_00665 [XGK39798.1]
  ACEPPP_19265 [XGK39625.1]
  ACEPPP_19675 [XGK41626.1]
  ACEPPP_01070 [XGK39872.1]
GT1
  ACEPPP_06620 [XGK40923.1]
  ACEPPP_15420 [XGK38887.1]
GT2
  ACEPPP_17805 [XGK39353.1]
  ACEPPP_07390 [XGK41508.1]
  ACEPPP_02055 [XGK40059.1]
  ACEPPP_04210 [XGK40464.1]
  ACEPPP_01165 [XGK39890.1]
  ACEPPP_18160 [XGK39418.1]
  ACEPPP_03305 [XGK40294.1]
  ACEPPP_04200 [XGK40462.1]
  ACEPPP_04130 [XGK40448.1]
  ACEPPP_11980 [XGK38241.1]
  ACEPPP_17855 (fragment) [XGK39361.1]
  ACEPPP_04215 [XGK40465.1]
  ACEPPP_03650 (fragment) [XGK40362.1]
  ACEPPP_07385 [XGK41060.1]
  ACEPPP_09035 [XGK41380.1]
  ACEPPP_04135 [XGK40449.1]
GT4
  ACEPPP_04205 [XGK40463.1]
  ACEPPP_09045 [XGK41382.1]
  ACEPPP_06445 [XGK40890.1]
  ACEPPP_09050 (fragment) [XGK41383.1]
  ACEPPP_18465 [XGK39474.1]
  ACEPPP_09025 [XGK41378.1]
  ACEPPP_14635 [XGK38738.1]
  ACEPPP_09020 [XGK41377.1]
  ACEPPP_18470 [XGK39475.1]
  ACEPPP_06435 [XGK40888.1]
  ACEPPP_04145 (fragment) [XGK40451.1]
GT5
  ACEPPP_18805 (GlgA) [XGK39540.1]
GT9
  ACEPPP_17610 (WaaF) [XGK39314.1]
  ACEPPP_09560 (WaaF) [XGK41514.1]
  ACEPPP_09555 (WaaC) [XGK37779.1]
  ACEPPP_07405 [XGK41063.1]
GT19
  ACEPPP_01975 (LpxB) [XGK41475.1]
GT25
  ACEPPP_07400 [XGK41062.1]
GT26
  ACEPPP_09060 [XGK41385.1]
GT28
  ACEPPP_14170 (MurG) [XGK38647.1]
GT30
  ACEPPP_05185 (WaaA) [XGK40650.1]
GT35
  ACEPPP_19185 [XGK39611.1]
  ACEPPP_06655 [XGK40930.1]
  ACEPPP_01425 (GlgP) [XGK39941.1]
GT51
  ACEPPP_14905 (MtgA) [XGK38790.1]
  ACEPPP_00205 (MrcB) [XGK39710.1]
  ACEPPP_12200 [XGK38283.1]
  ACEPPP_11920 (PbpC) [XGK38229.1]
GT56
  ACEPPP_06485 [XGK40897.1]
GT84+GH189+GH94
  ACEPPP_03350 [XGK40303.1]
GT112
  ACEPPP_01590 [XGK39973.1]
GT119
  ACEPPP_14165 (FtsW) [XGK38646.1]
  ACEPPP_14405 (RodA) [XGK38692.1]
GTnc
  ACEPPP_06455 [XGK40892.1]
CE4
  ACEPPP_03295 [XGK40292.1]
CE11
  ACEPPP_14205 (LpxC) [XGK38653.1]
CBM48+GH13
  ACEPPP_03425 (TreZ) [XGK40318.1]
  ACEPPP_03430 (GlgX) [XGK40319.1]
  ACEPPP_18810 (GlgB) [XGK39541.1]
  ACEPPP_03445 (GlgB) [XGK40322.1]
  ACEPPP_03415 (TreZ) [XGK40316.1]
  ACEPPP_02700 (GlgX) [XGK40183.1]
  ACEPPP_19200 (GlgX) [XGK39614.1]
CBM50
  ACEPPP_11105 [XGK38074.1]
CBM96
  ACEPPP_02060 [XGK40060.1]
  ACEPPP_15270 [XGK38857.1]

Name of this entry: Methylomicrobium lacus 22M6SE5-12.